N-acetylmuramate degradation in Massilia psychrophila

Class: Amino-sugar metabolism. Proteins placed by automatic annotation (unreviewed entries).

Member: N-acetylmuramic acid 6-phosphate etherase (EC 4.2.1.126). Genes: murQ (CR103_19330, A0A2G8SWN0)
  N-acetyl-D-muramate 6-phosphate + H2O = N-acetyl-D-glucosamine 6-phosphate + (R)-lactate [RHEA:26410]
